# Nucleotide metabolism > deoxynucleotides > catabolism > deoxyuridine triphosphatase (DUT)

Organism: Ceratophyllum demersum
Source: MapMan bin assignment (PLAZA 5.0)

Genes assigned to this bin (2):
- CDE04G3793
- CDE12G0639

Identifier: 6.3.3.2
Parent bin: Nucleotide metabolism > deoxynucleotides > catabolism
